Glycogen biosynthesis in Pseudomonas eucalypticola

Class: Glycan biosynthesis. Proteins placed by automatic annotation (unreviewed entries).

Member: starch synthase (EC 2.4.1.21). Genes: glgA (HWQ56_18050, A0A7D5D7P6)
  [(1->4)-alpha-D-glucosyl](n) + ADP-alpha-D-glucose = [(1->4)-alpha-D-glucosyl](n+1) + ADP + H(+) [RHEA:18189]
Other members. Genes: glgB (HWQ56_17475, A0A7D5H6T8)
